ABCG8
Organism: Homo sapiens
Evidence: text mining, prediction, high-throughput screens or automatic expansion of pathway diagrams; not curated as such by hand
Identifier: Q9H221
Protein name: ATP-binding cassette sub-family G member 8

Text-mined or predicted regulation:
- GATA4 (Transcription factor GATA-4) induces transcription of ABCG8 [ExTRI; PMID 17403900]
- GATA6 (Transcription factor GATA-6) induces transcription of ABCG8 [ExTRI; PMID 17403900]
- NR1H2 (Oxysterols receptor LXR-beta) induces transcription of ABCG8 [TFactS, DoRothEA confidence D; PMID 19258656]
- NR1H3 (Oxysterols receptor LXR-alpha) induces transcription of ABCG8 [TFactS, DoRothEA confidence D; PMID 19258656]
- Transcription factors without a cited paper, each regulates transcription of ABCG8: CEBPA, CTCF, E2F1, FOXA1, TFAP2C [PAZAR, DoRothEA confidence D]